L-proline biosynthesis in Erythrobacter sanguineus

Class: Amino-acid biosynthesis. Proteins placed by automatic annotation (unreviewed entries).

Sub-pathway: L-glutamate 5-semialdehyde from L-glutamate
Step 1 of 2: glutamate 5-kinase (EC 2.7.2.11). Genes: proB (SAMN02745193_00048, A0A1M7RPL3)
  L-glutamate + ATP = L-glutamyl 5-phosphate + ADP [RHEA:14877]
Step 2 of 2: glutamate-5-semialdehyde dehydrogenase (EC 1.2.1.41). Genes: proA (SAMN02745193_02429, A0A1M7SUY5)
  L-glutamate 5-semialdehyde + phosphate + NADP(+) = L-glutamyl 5-phosphate + NADPH + H(+) [RHEA:19541]

Sub-pathway: L-proline from L-glutamate 5-semialdehyde
Step 1 of 1: pyrroline-5-carboxylate reductase (EC 1.5.1.2). Genes: proC (SAMN02745193_00039, A0A1M7RQ43)
  L-proline + NADP(+) = (S)-1-pyrroline-5-carboxylate + NADPH + 2 H(+) [RHEA:14109]
  L-proline + NAD(+) = (S)-1-pyrroline-5-carboxylate + NADH + 2 H(+) [RHEA:14105]
